A KEGG organism pathway
Organism: Endozoicomonas euniceicola (Prokaryotes > Bacteria > other Gammaproteobacteria > Endozoicomonas)
The steps and any description are KEGG's general ones. This genome's genes are matched to them by orthology.

[Reaction sequence 1 (genes listed for only part of it)]
1) L-Leucine <=> 4-Methyl-2-oxopentanoate. L-Leucine + 2-Oxoglutarate <=> 4-Methyl-2-oxopentanoate + L-Glutamate (R01090, EC 2.6.1.42). Catalysed by branched-chain amino acid aminotransferase: NX720_08715.
2) 4-Methyl-2-oxopentanoate + Enzyme N6-(lipoyl)lysine => [Dihydrolipoyllysine-residue (2-methylpropanoyl)transferase] S-(3-methylbutanoyl)dihydrolipoyllysine. 4-Methyl-2-oxopentanoate + Thiamin diphosphate <=> 3-Methyl-1-hydroxybutyl-ThPP + CO2 (R07601, EC 1.2.4.4). Catalysed by 2-oxoisovalerate dehydrogenase E1 component subunit alpha: pdhA (NX720_11910); 2-oxoisovalerate dehydrogenase E1 component subunit beta: NX720_11915. Then: 3-Methyl-1-hydroxybutyl-ThPP + Enzyme N6-(lipoyl)lysine <=> [Dihydrolipoyllysine-residue (2-methylpropanoyl)transferase] S-(3-methylbutanoyl)dihydrolipoyllysine + Thiamin diphosphate (R07602, EC 1.2.4.4). Catalysed by 2-oxoisovalerate dehydrogenase E1 component subunit alpha: pdhA; 2-oxoisovalerate dehydrogenase E1 component subunit beta: NX720_11915.
3) [Dihydrolipoyllysine-residue (2-methylpropanoyl)transferase] S-(3-methylbutanoyl)dihydrolipoyllysine => 3-Methylbutanoyl-CoA + Enzyme N6-(dihydrolipoyl)lysine. 3-Methylbutanoyl-CoA + Enzyme N6-(dihydrolipoyl)lysine <=> CoA + [Dihydrolipoyllysine-residue (2-methylpropanoyl)transferase] S-(3-methylbutanoyl)dihydrolipoyllysine (R04097, EC 2.3.1.168). Catalysed by 2-oxoisovalerate dehydrogenase E2 component (dihydrolipoyl transacylase): NX720_11920.
4) Enzyme N6-(dihydrolipoyl)lysine => Enzyme N6-(lipoyl)lysine. Enzyme N6-(dihydrolipoyl)lysine + NAD+ <=> Enzyme N6-(lipoyl)lysine + NADH + H+ (R07618, EC 1.8.1.4). Catalysed by dihydrolipoyl dehydrogenase: lpdA (NX720_21465).
5) From the product of step 3: 3-Methylbutanoyl-CoA => 3-Methylcrotonyl-CoA. 3-Methylbutanoyl-CoA + FAD <=> 3-Methylcrotonyl-CoA + FADH2 (R04095, EC 1.3.8.4, 1.3.8.7). Catalysed by acyl-CoA dehydrogenase: NX720_06795; isovaleryl-CoA dehydrogenase: NX720_07580.
6) 3-Methylcrotonyl-CoA => 3-Methylglutaconyl-CoA. ATP + 3-Methylcrotonyl-CoA + HCO3- <=> ADP + Orthophosphate + 3-Methylglutaconyl-CoA (R04138, EC 6.4.1.4). Catalysed by 3-methylcrotonyl-CoA carboxylase beta subunit: NX720_07575.
7) 3-Methylglutaconyl-CoA <=> (S)-3-Hydroxy-3-methylglutaryl-CoA. Reaction R02085. No gene is listed for this step.
8) (S)-3-Hydroxy-3-methylglutaryl-CoA => Acetoacetate. Reaction R01360. No gene is listed for this step.

[Further reactions]
  L-Leucine <=> 4-Methyl-2-oxopentanoate. L-Leucine + H2O + NAD+ <=> 4-Methyl-2-oxopentanoate + Ammonia + NADH + H+ (R01088, EC 1.4.1.9). Catalysed by leucine dehydrogenase: NX720_11905.
  3-Methyl-2-oxobutanoic acid + Thiamin diphosphate => 2-Methyl-1-hydroxypropyl-ThPP. 3-Methyl-2-oxobutanoic acid + Thiamin diphosphate <=> 2-Methyl-1-hydroxypropyl-ThPP + CO2 (R07599, EC 1.2.4.4). Catalysed by 2-oxoisovalerate dehydrogenase E1 component subunit alpha: pdhA; 2-oxoisovalerate dehydrogenase E1 component subunit beta: NX720_11915.
  2-Methyl-1-hydroxypropyl-ThPP + Enzyme N6-(lipoyl)lysine <=> [Dihydrolipoyllysine-residue (2-methylpropanoyl)transferase] S-(2-methylpropanoyl)dihydrolipoyllysine + Thiamin diphosphate (R07600, EC 1.2.4.4). Catalysed by 2-oxoisovalerate dehydrogenase E1 component subunit alpha: pdhA; 2-oxoisovalerate dehydrogenase E1 component subunit beta: NX720_11915.
  (S)-3-Methyl-2-oxopentanoic acid + Thiamin diphosphate => 2-Methyl-1-hydroxybutyl-ThPP. (S)-3-Methyl-2-oxopentanoic acid + Thiamin diphosphate <=> 2-Methyl-1-hydroxybutyl-ThPP + CO2 (R07603, EC 1.2.4.4). Catalysed by 2-oxoisovalerate dehydrogenase E1 component subunit alpha: pdhA; 2-oxoisovalerate dehydrogenase E1 component subunit beta: NX720_11915.
  Enzyme N6-(lipoyl)lysine + 2-Methyl-1-hydroxybutyl-ThPP => [Dihydrolipoyllysine-residue (2-methylpropanoyl)transferase] S-(2-methylbutanoyl)dihydrolipoyllysine + Thiamin diphosphate. 2-Methyl-1-hydroxybutyl-ThPP + Enzyme N6-(lipoyl)lysine <=> [Dihydrolipoyllysine-residue (2-methylpropanoyl)transferase] S-(2-methylbutanoyl)dihydrolipoyllysine + Thiamin diphosphate (R07604, EC 1.2.4.4). Catalysed by 2-oxoisovalerate dehydrogenase E1 component subunit alpha: pdhA; 2-oxoisovalerate dehydrogenase E1 component subunit beta: NX720_11915.
  [Dihydrolipoyllysine-residue (2-methylpropanoyl)transferase] S-(2-methylbutanoyl)dihydrolipoyllysine => (S)-2-Methylbutanoyl-CoA + Enzyme N6-(dihydrolipoyl)lysine. (S)-2-Methylbutanoyl-CoA + Enzyme N6-(dihydrolipoyl)lysine <=> CoA + [Dihydrolipoyllysine-residue (2-methylpropanoyl)transferase] S-(2-methylbutanoyl)dihydrolipoyllysine (R03174, EC 2.3.1.168). Catalysed by 2-oxoisovalerate dehydrogenase E2 component (dihydrolipoyl transacylase): NX720_11920.
  (S)-2-Methylbutanoyl-CoA => 2-Methylbut-2-enoyl-CoA. (S)-2-Methylbutanoyl-CoA + Acceptor <=> 2-Methylbut-2-enoyl-CoA + Reduced acceptor (R03172, EC 1.3.8.7). Catalysed by acyl-CoA dehydrogenase: NX720_06795.
  2-Methylbut-2-enoyl-CoA => (2S,3S)-3-Hydroxy-2-methylbutanoyl-CoA. (2S,3S)-3-Hydroxy-2-methylbutanoyl-CoA <=> 2-Methylbut-2-enoyl-CoA + H2O (R04204, EC 4.2.1.17). Catalysed by 3-hydroxyacyl-CoA dehydrogenase / enoyl-CoA hydratase / 3-hydroxybutyryl-CoA epimerase / enoyl-CoA isomerase: fadB (NX720_25095), fadB (NX720_06785).
  (2S,3S)-3-Hydroxy-2-methylbutanoyl-CoA <=> 2-Methylacetoacetyl-CoA. (2S,3S)-3-Hydroxy-2-methylbutanoyl-CoA + NAD+ <=> 2-Methylacetoacetyl-CoA + NADH + H+ (R04203, EC 1.1.1.35). Catalysed by 3-hydroxyacyl-CoA dehydrogenase / enoyl-CoA hydratase / 3-hydroxybutyryl-CoA epimerase / enoyl-CoA isomerase: fadB.
  2-Methylacetoacetyl-CoA => Propanoyl-CoA + Acetyl-CoA. Propanoyl-CoA + Acetyl-CoA <=> CoA + 2-Methylacetoacetyl-CoA (R00927, EC 2.3.1.16). Catalysed by acetyl-CoA acyltransferase: fadA (NX720_25090), fadA (NX720_06780).
  Acetyl-CoA <=> Acetoacetyl-CoA. 2 Acetyl-CoA <=> CoA + Acetoacetyl-CoA (R00238, EC 2.3.1.16, 2.3.1.9). Catalysed by acetyl-CoA C-acetyltransferase: NX720_25470; acetyl-CoA acyltransferase: fadA.
  [Dihydrolipoyllysine-residue (2-methylpropanoyl)transferase] S-(2-methylpropanoyl)dihydrolipoyllysine => 2-Methylpropanoyl-CoA + Enzyme N6-(dihydrolipoyl)lysine. 2-Methylpropanoyl-CoA + Enzyme N6-(dihydrolipoyl)lysine <=> CoA + [Dihydrolipoyllysine-residue (2-methylpropanoyl)transferase] S-(2-methylpropanoyl)dihydrolipoyllysine (R02662, EC 2.3.1.168). Catalysed by 2-oxoisovalerate dehydrogenase E2 component (dihydrolipoyl transacylase): NX720_11920.
  2-Methylpropanoyl-CoA => 2-Methylprop-2-enoyl-CoA. 2-Methylpropanoyl-CoA + Acceptor <=> 2-Methylprop-2-enoyl-CoA + Reduced acceptor (R02661, EC 1.3.8.7). Catalysed by acyl-CoA dehydrogenase: NX720_06795.
  2-Methylprop-2-enoyl-CoA => (S)-3-Hydroxyisobutyryl-CoA. 2-Methylprop-2-enoyl-CoA + H2O <=> (S)-3-Hydroxyisobutyryl-CoA (R04224, EC 4.2.1.17). Catalysed by 3-hydroxyacyl-CoA dehydrogenase / enoyl-CoA hydratase / 3-hydroxybutyryl-CoA epimerase / enoyl-CoA isomerase: fadB.
  (S)-3-Hydroxyisobutyrate <=> (S)-Methylmalonate semialdehyde. (S)-3-Hydroxyisobutyrate + NAD+ <=> (S)-Methylmalonate semialdehyde + NADH + H+ (R05066, EC 1.1.1.31). Catalysed by 3-hydroxyisobutyrate dehydrogenase: mmsB (NX720_24065).
  Methylmalonate => (R)-Methylmalonyl-CoA. Methylmalonate + CoA + ATP <=> (R)-Methylmalonyl-CoA + AMP + Diphosphate (R03383, EC 6.2.1.-). Catalysed by malonyl-CoA/methylmalonyl-CoA synthetase: NX720_07100.
  3-Methylcrotonyl-CoA <=> 3-Hydroxyisovaleryl-CoA. 3-Hydroxyisovaleryl-CoA <=> 3-Methylcrotonyl-CoA + H2O (R04137, EC 4.2.1.17). Catalysed by 3-hydroxyacyl-CoA dehydrogenase / enoyl-CoA hydratase / 3-hydroxybutyryl-CoA epimerase / enoyl-CoA isomerase: fadB.
  Acetoacetate => Acetoacetyl-CoA. ATP + Acetoacetate + CoA <=> AMP + Diphosphate + Acetoacetyl-CoA (R01357, EC 6.2.1.16). Catalysed by acetoacetyl-CoA synthetase: NX720_04385.
  L-Valine <=> 3-Methyl-2-oxobutanoic acid. L-Valine + 2-Oxoglutarate <=> 3-Methyl-2-oxobutanoic acid + L-Glutamate (R01214, EC 2.6.1.42). Catalysed by branched-chain amino acid aminotransferase: NX720_08715.
  L-Valine <=> 3-Methyl-2-oxobutanoic acid. L-Valine + H2O + NAD+ <=> 3-Methyl-2-oxobutanoic acid + Ammonia + NADH + H+ (R01434, EC 1.4.1.9). Catalysed by leucine dehydrogenase: NX720_11905.
  2-Methyl-3-oxopropanoate => Propanoyl-CoA. 2-Methyl-3-oxopropanoate + CoA + NAD+ <=> Propanoyl-CoA + CO2 + NADH + H+ (R00922, EC 1.2.1.27). Catalysed by malonate-semialdehyde dehydrogenase (acetylating) / methylmalonate-semialdehyde dehydrogenase: NX720_24080.
  L-Isoleucine <=> (S)-3-Methyl-2-oxopentanoic acid. L-Isoleucine + 2-Oxoglutarate <=> (S)-3-Methyl-2-oxopentanoic acid + L-Glutamate (R02199, EC 2.6.1.42). Catalysed by branched-chain amino acid aminotransferase: NX720_08715.

Name of this pathway: Valine, leucine and isoleucine degradation - Endozoicomonas euniceicola
KEGG pathway eei00280
Class: Metabolism > Amino acid metabolism
